Organism: Nocardioides thalensis. Proteins placed by automatic annotation (unreviewed entries).

Sub-pathway: iminoaspartate from L-aspartate (oxidase route)
Step 1 of 1: L-aspartate oxidase (EC 1.4.3.16). Genes: HNR19_000180 (A0A853BYB5)
  L-aspartate + O2 = iminosuccinate + H2O2 [RHEA:25876]

Sub-pathway: nicotinate D-ribonucleotide from nicotinate
Step 1 of 1: nicotinate phosphoribosyltransferase (EC 6.3.4.21). Genes: HNR19_002362 (A0A853C2T6)
  5-phospho-alpha-D-ribose 1-diphosphate + nicotinate + ATP + H2O = nicotinate beta-D-ribonucleotide + ADP + phosphate + diphosphate [RHEA:36163]

Sub-pathway: quinolinate from L-kynurenine
Step 2 of 3: kynureninase (EC 3.7.1.3). Genes: HNR19_002106 (A0A853C4C4)
  3-hydroxy-L-kynurenine + H2O = 3-hydroxyanthranilate + L-alanine + H(+) [RHEA:25143]
  L-kynurenine + H2O = anthranilate + L-alanine + H(+) [RHEA:16813]

Sub-pathway: quinolinate from iminoaspartate
Step 1 of 1: quinolinate synthase (EC 2.5.1.72). Genes: nadA (HNR19_002677, A0A853C3V3)
  iminosuccinate + dihydroxyacetone phosphate = quinolinate + phosphate + 2 H2O + H(+) [RHEA:25888]

Sub-pathway: nicotinate D-ribonucleotide from quinolinate
Step 1 of 1: nicotinate-nucleotide diphosphorylase (carboxylating) (EC 2.4.2.19). Genes: HNR19_000181 (A0A853BZB6)
  nicotinate beta-D-ribonucleotide + CO2 + diphosphate = quinolinate + 5-phospho-alpha-D-ribose 1-diphosphate + 2 H(+) [RHEA:12733]

Sub-pathway: deamido-NAD(+) from nicotinate D-ribonucleotide
Step 1 of 1: nicotinate-nucleotide adenylyltransferase (EC 2.7.7.18). Genes: nadD (HNR19_001536, A0A853C2N0)
  nicotinate beta-D-ribonucleotide + ATP + H(+) = deamido-NAD(+) + diphosphate [RHEA:22860]

Sub-pathway: NAD(+) from deamido-NAD(+) (L-Gln route)
Step 1 of 1: NAD(+) synthase (glutamine-hydrolyzing) (EC 6.3.5.1). Genes: nadE (HNR19_002509, A0A853C3T1)
  deamido-NAD(+) + L-glutamine + ATP + H2O = L-glutamate + AMP + diphosphate + NAD(+) + H(+) [RHEA:24384]

Pathway: NAD(+) biosynthesis (cofactor biosynthesis) in Nocardioides thalensis.
